Cell Cycle

Organism: Rattus norvegicus
Source: Reactome R-RNO-1640170; GO: cell cycle (GO:0007049)

Inferred computationally, by protein orthology, from the curated human pathway; names of forms and residue numbers follow that pathway's proteins.

Sub-pathways:
- Cell Cycle Checkpoints
- Cell Cycle, Mitotic
- Meiosis
- Chromosome Maintenance

Participating genes (sub-pathways included) (562): A0A0G2JW03, A0A8I5ZNE7, A0A8I5ZYY0, A0A8I5ZZ18, A0A8I6A1X1, A0A8I6A6B5, A0A8I6A7P3, A0A8I6ADJ6, A0A8I6AFW8, A0A8I6AGQ8, A0A8I6AIV4, A0A8I6G5V3, A0A8J8YP33, Aaas, Abl1, Abraxas1, Acd, Actr1a, Adrm1, Ahctf1, Ajuba, Akap9, Akt1, Akt2, Akt3, Alms1, Anapc1, Anapc15, Anapc16, Anapc2, Anapc4, Anapc5, Anapc7, Ankle2, Ankrd28, Arpp19, Atm, Atr, Atrip, Aurka, Aurkb, B0BNA4, B1WC01, B1WC56, B2GUZ0, B2RYP8, B2RZ16, B2RZ23, B2RZB5, B4F7C2, B5DEP3, B5DF04, B5DFB2, B9d2, Babam1, Babam2, Banf1, Bard1, Birc5, Blm, Blzf1, Bora, Brca1, Brcc3, Brip1, Btrc, Bub1, Bub1b, Cables1, Cc2d1b, Ccna1, Ccna2, Ccnb1, Ccnb2, Ccnb2-ps2, Ccnd1, Ccnd2, Ccnd3, Ccne1, Ccne2, Ccnh, Ccp110, Cdc14a, Cdc16, Cdc20, Cdc23, Cdc25a, Cdc25b, Cdc25c, Cdc26, Cdc27, Cdc6, Cdc7, Cdca5, Cdca8, Cdk1, Cdk11b, Cdk2, Cdk4, Cdk5rap2, Cdk6, Cdk7, Cdkn1b, Cdkn1c, Cdkn2b, Cdkn2d, Cdt1, Cenpc, Cenpe, Cenpf, Cenph, Cenpi, Cenpk, Cenpl, Cenpm, Cenpn, Cenpo, Cenpp, Cenpq, Cenpt, Cenpu, Cenpw, Cep131, Cep135, Cep152, Cep164, Cep192, Cep250, Cep290, Cep41, Cep43, Cep57, Cep63, Cep70, Cep72, Cep76, Cep78, Cetn2, Chek1, Chmp2b, Chmp3, Chmp4bl1, Chmp4c, Chmp6, Chmp7, Chtf18, Chtf8, Ckap5, Cks1b, Clasp1, Clasp2, Clip1, Clspn, Cnep1r1, Cop1, Cpap, Csnk1a1, Csnk1d, Csnk1e, Csnk2a1, Csnk2a2, Csnk2b, Ctc1, Ctdnep1, Cul1, D3ZXP3, D4A1A5, Dbf4, Dctn1, Dctn2, Dkc1, Dmc1, Dna2, Dscc1, Dync1h1, Dync1i1, Dync1i2, Dync1li1, Dync1li2, Dynll1, Dynll2, Dyrk1a, E2f1, E2f2, E2f3, E2f4, E2f5, Emd, Eml4, Ercc6l, Esco1, Esco2, Espl1, Exo1, F1M3N2, Fbxl7, Fbxw11, Fen1, Fignl1, Firrm, Fkbpl, Foxm1, Fzr1, Gar1, Gins2, Gins3, Gins4, Gmnn, Golga2, Gorasp1, Gorasp2, Gsk3b, Gtse1, H2ab2, H2ac1, H2ac10, H2ac18, H2ac4, H2aj, H2az2, H2bc1, H2bc4, H2bcl1, H4c2, Haus1, Haus4, Haus5, Haus6, Haus7, Haus8, Hdac1, Hdac8, Herc2, Hist1h2ai, Hist1h2bq, Hist3h2ba, Hjurp, Hsp90aa1, Hsp90ab1, Hus1, Incenp, Ist1, Itgb3bp, Jak2, Kat5, Kif18a, Kif23, Kif2a, Kif2b, Kif2c, Kmt5a, Knl1, Kntc1, Kpnb1, Lbr, Lcmt1, Lig1, Lin37, Lin52, Lin54, Lin9, Lmna, Lmnb1, Lpin2, Lpin3, Lyn, M0RBQ5, Mad1l1, Mad2l1, Mapk1, Mapk11, Mapk14, Mapk3, Mapre1, Mastl, Mau2, Mcm10, Mcm2, Mcm3, Mcm4, Mcm5, Mcm8, Mcph1, Mdm4, Mis12, Mis18a, Mis18bp1, Mnat1, Mre11, Mzt1, Mzt2, Nbn, Ncapd2, Ncapd3, Ncapg, Ncapg2, Ncaph, Ncaph2, Ndc1, Ndc80, Nde1, Ndel1, Nedd1, Nek2l1, Nek9, Ninl, Nipbl, Nme7, Nop10, Npm1, Nsd2, Nudc, Nuf2, Numa1, Nup107, Nup133, Nup153, Nup155, Nup160, Nup188, Nup205, Nup210, Nup214, Nup35, Nup37, Nup42, Nup43, Nup50, Nup54, Nup58, Nup62, Nup85, Nup88, Nup93, Nup98, Obi1, Odf2, Ofd1, Oip5, Optn, Orc1, Orc2, Orc3, Orc4, Orc6, Pafah1b1, Pcm1, Pcna, Pcnt, Pds5a, Pds5b, Phf20, Phf8, Phlda1, Pias4, Pif1, Pkmyt1, Plk1, Plk3, Plk4, Pmf1, Pola1, Pola2, Pold1, Pold2, Pold3, Pold4, Pole, Pole2, Pole3, Pole4, Pom121, Pot1, Ppme1, Ppp1cb, Ppp1cc, Ppp1r12a, Ppp1r12b, Ppp2ca, Ppp2cb, Ppp2r1a, Ppp2r1b, Ppp2r2a, Ppp2r3b, Ppp2r5a, Ppp2r5b, Ppp2r5d, Ppp2r5e, Ppp6c, Ppp6r3, Prim1, Prim2, Prkaca, Prkar2b, Prkca, Prkcb, Psma1, Psma2, Psma3, Psma4, Psma5, Psma6, Psma7, Psmb1, Psmb2, Psmb3, Psmb4, Psmb5, Psmb6, Psmb6l1, Psmb7, Psmc1, Psmc2, Psmc3, Psmc4, Psmc5, Psmd1, Psmd11, Psmd12, Psmd13, Psmd2, Psmd6, Psmd7, Psmd8, Ptk6, Pttg1, Q4KLH7, Q4QQV0, Q4V8E2, Q5EB98, Q5M7U2, Q5XIB8, Q6AYN8, Q9R019, Rab1a, Rab1b, Rab2a, Rab8a, Rad1, Rad17, Rad50, Rad9a, Rad9b, Rae1, Ran, Ranbp2, Rangap1, Rb1, Rbbp7, Rbbp8, Rbl1, Rbl2, Rbx1, Rcc1, Rcc2, Rfc1, Rfc2, Rfc3, Rfc4, Rfc5, Rhno1, Rmi1, Rmi2, Rnf168, Rnf8, Rpa1, Rpa2, Rpa3, Rps27, Rps27a, Rsf1, Rtel1, Ruvbl1, Sec13, Set, Sfi1, Sfn, Sgo1, Sgo2, Shq1, Sirt2, Ska1, Ska2, Ska2l1, Skp1, Smarca5, Smc1a, Smc2, Smc3, Smc4, Spast, Spc24, Spc25, Spdl1, Src, Ssna1, Stag1, Stag2, Stn1, Sumo1, Taok1, Ten1, Terf2, Terf2ip, Tert, Tfdp1, Tfdp2, Ticrr, Top3a, Topbp1, Tp53, Tp53bp1, Tpr, Tpx2, Tuba1a, Tuba1b, Tuba1c, Tuba3a, Tuba4a, Tuba8, Tubal3, Tubb1, Tubb2a, Tubb2b, Tubb3, Tubb4b, Tubb5, Tubg1, Tubg2, Tubgcp3, Tubgcp4, Tubgcp5, Tubgcp6, Uba52, Ubb, Ubc, Ube2c, Ube2d1, Ube2e1, Ube2i, Ube2n, Ube2s, Ube2v2, Uimc1, Vps4a, Vrk1, Vrk2, Wapl, Wee1, Wrap53, Wrn, Xpo1, Ywhab, Ywhae, Ywhag, Ywhah, Ywhaq, Ywhaz, Zfp385a, Zw10, Zwilch, Zwint